Organism: Thioflexithrix psekupsensis. Proteins placed by automatic annotation (unreviewed entries).

Sub-pathway: UDP-N-acetyl-alpha-D-glucosamine from N-acetyl-alpha-D-glucosamine 1-phosphate
Step 1 of 1: UDP-N-acetylglucosamine diphosphorylase (EC 2.7.7.23); glucosamine-1-phosphate N-acetyltransferase (EC 2.3.1.157). Genes: glmU (TPSD3_14040, A0A251X5N3)
  N-acetyl-alpha-D-glucosamine 1-phosphate + UTP + H(+) = UDP-N-acetyl-alpha-D-glucosamine + diphosphate [RHEA:13509]
  alpha-D-glucosamine 1-phosphate + acetyl-CoA = N-acetyl-alpha-D-glucosamine 1-phosphate + CoA + H(+) [RHEA:13725]

Pathway: UDP-N-acetyl-alpha-D-glucosamine biosynthesis (nucleotide-sugar biosynthesis) in Thioflexithrix psekupsensis.
